7-cyano-7-deazaguanine biosynthesis in Niastella populi

Class: Purine metabolism. Proteins placed by automatic annotation (unreviewed entries).

Member: 6-carboxytetrahydropterin synthase (EC 4.1.2.50). Genes: A4R26_26000 (A0A1V9FD93), A4R26_24400 (A0A1V9FGN0), A4R26_24395 (A0A1V9FGN6)
  7,8-dihydroneopterin 3'-triphosphate + H2O = 6-carboxy-5,6,7,8-tetrahydropterin + triphosphate + acetaldehyde + 2 H(+) [RHEA:27966]
Member: 7-carboxy-7-deazaguanine synthase (EC 4.3.99.3). Genes: queE (A4R26_13310, A0A1V9G7Z9)
  6-carboxy-5,6,7,8-tetrahydropterin + H(+) = 7-carboxy-7-carbaguanine + NH4(+) [RHEA:27974]
